Protein biosynthesis > organelle machinery > plastidial ribosome > small ribosomal subunit proteome > component psRPS6
Miscanthus sinensis, MapMan bin assignment (PLAZA 5.0)

Identifier: 17.7.2.2.6
Parent bin: Protein biosynthesis > organelle machinery > plastidial ribosome > small ribosomal subunit proteome

Genes assigned to this bin (2):
- Misin16G012400
- Misin01G010400
